3-deoxy-D-manno-octulosonate biosynthesis in Pseudoroseicyclus aestuarii

Class: Carbohydrate biosynthesis. Proteins placed by automatic annotation (unreviewed entries).

Sub-pathway: 3-deoxy-D-manno-octulosonate from D-ribulose 5-phosphate
Step 2 of 3: 3-deoxy-8-phosphooctulonate synthase (EC 2.5.1.55). Genes: kdsA (DFP88_10532, A0A318SSF1)
  D-arabinose 5-phosphate + phosphoenolpyruvate + H2O = 3-deoxy-alpha-D-manno-2-octulosonate-8-phosphate + phosphate [RHEA:14053]
